Organism: Leptothrix ochracea L12. Proteins placed by automatic annotation (unreviewed entries).

Sub-pathway: chorismate from D-erythrose 4-phosphate and phosphoenolpyruvate
Step 1 of 7: 3-deoxy-7-phosphoheptulonate synthase (EC 2.5.1.54). Genes: LepocDRAFT_00003530 (I4Z5X9)
  D-erythrose 4-phosphate + phosphoenolpyruvate + H2O = 7-phospho-2-dehydro-3-deoxy-D-arabino-heptonate + phosphate [RHEA:14717]

Pathway: chorismate biosynthesis (metabolic intermediate biosynthesis) in Leptothrix ochracea L12.
